Redox homeostasis > glutathione-based redox regulation > glutathione S-transferase activities > class tau glutathione S-transferase
Trochodendron aralioides, MapMan bin assignment (PLAZA 5.0)

Identifier: 10.3.3.3
Parent bin: Redox homeostasis > glutathione-based redox regulation > glutathione S-transferase activities

Genes assigned to this bin (31):
- TAR146G0001
- TAR221G0001
- TAR230G0004
- TAR294G0001
- TAR362G0421
- TAR362G0744
- TAR362G0791
- TAR374G0251
- TAR376G0541
- TAR376G0923
- TAR379G0001
- TAR386G0004
- TAR622G0854
- TAR622G1248
- TAR622G1329
- TAR624G0368
- TAR624G0980
- TAR624G1126
- TAR624G1379
- TAR626G0089
- TAR626G1199
- TAR627G0089
- TAR627G0620
- TAR629G0993
- TAR629G1101
- TAR629G1349
- TAR633G1844
- TAR636G1031
- TAR636G2344
- TAR636G2880
- TAR636G3013
